Cysteine and methionine metabolism in Streptomyces sudanensis
Subsystem of 436397.5 (emmamglass/ProbioticsAndWomensHealth), a genome-scale metabolic model of Streptomyces sudanensis. It holds 27 reactions and 36 genes.
The model file names no subsystems; reactions are grouped by the subsystem or pathway that their identifiers have in BiGG, VMH, KEGG or MetaCyc, so a group may be only a fragment of its pathway.
Identifiers like srn:A4G23_02228 are KEGG genes, often of other species, which seem to stand in for this genome's matching genes.

- methylthioribose-1-phosphate + Adenine => Phosphate + 5-Methylthioadenosine in the cytosol. S-Methyl-5'-Thioadenosine:Phosphate S-Methyl-5-Thio-Alpha-D-Ribosyl-Transferase (EC 2.4.2.28), encoded by srn:A4G23_02228 or tmr:Tmar_1098 or thep:DYI95_005460.
- S-Adenosylmethioninamine + Putrescine <=> Spermidine + H+ + 5-Methylthioadenosine in the cytosol. Putrescine Aminopropyltransferase (EC 2.5.1.16), encoded by odi:ODI_R0484 or srn:A4G23_00164 or mchi:AN480_17605.
- Spermine + H+ + 5-Methylthioadenosine <=> Spermidine + S-Adenosylmethioninamine in the cytosol. S-Adenosylmethioninamine:Spermidine 3-Aminopropyltransferase (EC 2.5.1.16, 2.5.1.22), encoded by odi:ODI_R0484 or srn:A4G23_00164 or mchi:AN480_17605.
- L-Cystine + H2O <=> Thiocysteine + NH3 + Pyruvate in the cytosol. L-Cystine L-Cysteine-Lyase (Deaminating) (EC 4.4.1.1, 4.4.1.8), encoded by agm:DCE93_11285 or srn:A4G23_02951 or srn:A4G23_02776.
- Sulfite + Mercaptopyruvate <=> Pyruvate + H2S2O3 in the cytosol. 3-Mercaptopyruvate:cyanide sulfurtransferase (EC 2.8.1.2), encoded by srn:A4G23_02528 or srn:A4G23_04347 or dfl:DFE_0037.
- H2S2O3 + O-Acetyl-L-serine <=> S-sulfocysteine + Acetate + H+ in the cytosol. O3-Acetyl-L-serine acetate-lyase (adding hydrogen sulfide) (EC 2.5.1.47, 2.5.1.48), encoded by aeh:Mlg_1352.
- Acetyl-CoA + L-Serine <=> CoA + O-Acetyl-L-serine in the cytosol. Serine Acetyltransferase (EC 2.3.1.30), encoded by bsym:CIT39_05030 or mpl:Mpal_1220.
- H2S + O-Acetyl-L-serine => Acetate + L-Cysteine in the cytosol. Cysteine Synthase (EC 2.5.1.47, 2.5.1.65), encoded by ssia:A7J05_06265 or amd:AMED_8291 or pfla:Pflav_073950.
- Mercaptopyruvate + L-Glutamate <=> 2-Oxoglutarate + L-Cysteine in the cytosol. CGT (EC 2.6.1.1, 2.6.1.3), encoded by svl:Strvi_2533 or srn:A4G23_04927 or pmut:DPM13_18890 or srn:A4G23_03312.
- L-Cysteate + 2-Oxoglutarate <=> 3-Sulfopyruvate + L-Glutamate in the cytosol. L-Cysteate:2-oxoglutarate aminotransferase (EC 2.6.1.1), encoded by svl:Strvi_2533 or srn:A4G23_04927 or pmut:DPM13_18890 or srn:A4G23_03312.
- 3-Sulfinoalanine + 2-Oxoglutarate <=> 3-Sulfinopyruvate + L-Glutamate in the cytosol. 3-Sulfino-L-Alanine:2-Oxoglutarate Aminotransferase (EC 2.6.1.1), encoded by svl:Strvi_2533 or srn:A4G23_04927 or pmut:DPM13_18890 or srn:A4G23_03312.
- (2R)-3-Sulfolactate + NAD <=> NADH + H+ + 3-Sulfopyruvate in the cytosol. (R)-2-hydroxyacid:NAD+ oxidoreductase (EC 1.1.1.272, 1.1.1.337), encoded by srn:A4G23_03498.
- H2O + L-Cysteine => NH3 + Pyruvate + H+ + H2S in the cytosol. L-Cysteine Hydrogen-Sulfide-Lyase (Deaminating; Pyruvate-Forming) (EC 4.1.99.1, 4.4.1.1, 4.4.1.28), encoded by agm:DCE93_11285 or srn:A4G23_02951 or srn:A4G23_02776.
- O-Acetyl-L-homoserine + H2S => Acetate + Homocysteine in the cytosol. O-Acetyl-L-Homoserine:Hydrogen Sulfide S-(3-Amino-3-Carboxypropyl)Transferase (EC 2.5.1.49, 4.2.99.10), encoded by mgy:MGMSRv2__0393.
- S-Adenosyl-homocysteine + H2O <=> Homocysteine + Adenosine in the cytosol. ADENOSYLHOMOCYSTEINASE-RXN (EC 3.3.1.1), encoded by osp:Odosp_1429 or srn:A4G23_02026.
- 5-Methyltetrahydropteroyltri-L-glutamate + Homocysteine => Tetrahydropteroyltri-L-glutamate + L-Methionine in the cytosol. 5-Methyltetrahydropteroyltriglutamate---Homocysteine S-Methyltransferase (EC 2.1.1.14), encoded by gry:D7I44_01340.
- L-Methionine + H2O + ATP => PPi + S-Adenosyl-L-methionine + Phosphate + H+ in the cytosol. Methionine Adenosyltransferase (EC 2.5.1.6), encoded by spav:Spa2297_32795 or srn:A4G23_00720.
- DNA cytosine + S-Adenosyl-L-methionine <=> DNA 5-methylcytosine + S-Adenosyl-homocysteine + H+ in the cytosol. DNA (cytosine-5-)-methyltransferase (EC 2.1.1.37), encoded by ank:AnaeK_3948.
- S-Adenosyl-L-methionine + Homocysteine => S-Adenosyl-homocysteine + L-Methionine + H+ in the cytosol. S-Adenosyl-L-methionine:L-homocysteine S-methyltransferase (EC 2.1.1.10), encoded by srn:A4G23_04987.
- Homocysteine + 5-Methyltetrahydrofolate <=> Tetrahydrofolate + L-Methionine in the cytosol. 5-Methyltetrahydrofolate:L-homocysteine S-methyltransferase (EC 2.1.1.13), encoded by slp:Slip_0734.
- H2O + L-Methionine + trdox <=> L-Methionine S-oxide + trdrd in the cytosol. L-methionine:oxidized-thioredoxin S-oxidoreductase (EC 1.8.4.13, 1.8.4.14), encoded by mox:DAMO_1723.
- O2 + L-Cysteine <=> H+ + 3-Sulfinoalanine in the cytosol. Cysteine Dioxygenase (EC 1.13.11.20), encoded by mfu:LILAB_04065.
- L-Cysteine + O-Acetyl-L-homoserine => Acetate + H+ + Cystathionine in the cytosol. O-Acetyl-L-Homoserine Succinate-Lyase (Adding Cysteine) (EC 2.5.1.48), encoded by srn:A4G23_03633.
- L-Cysteine + O-Succinyl-L-homoserine => Succinate + H+ + (2R)-2-azaniumyl-4-{[(2R)-2-azaniumyl-2-carboxylatoethyl]sulfanyl}butanoate in the cytosol. O-Succinylhomoserine (Thiol)-Lyase (EC 2.5.1.48, 4.2.99.9), encoded by srn:A4G23_03633.
- (2R)-2-azaniumyl-4-{[(2R)-2-azaniumyl-2-carboxylatoethyl]sulfanyl}butanoate + H2O => NH3 + Pyruvate + Homocysteine in the cytosol. Beta-cystathionase (EC 4.4.1.8), encoded by agm:DCE93_11285 or srn:A4G23_02951.
- methylthioribose-1-phosphate <=> methylthioribulose-1-phosphate in the cytosol. 5-Methylthio-5-deoxy-D-ribose-1-phosphate ketol-isomerase (EC 5.3.1.23), encoded by srn:A4G23_02014.
- O-Succinyl-L-homoserine + H2O => NH3 + Succinate + H+ + 2-Oxobutyrate in the cytosol. METBALT-RXN (EC 2.5.1.48, 4.3.1.-), encoded by srn:A4G23_03633.